A KEGG organism pathway
Organism: Squalius cephalus (European chub)
Derived from the reference map by orthology, which does not show that the pathway is active here.
Only part of this genome's gene assignments is listed here.

Reactions:
* Acetoacetate <=> (R)-3-Hydroxybutanoate. (R)-3-Hydroxybutanoate + NAD+ <=> Acetoacetate + NADH + H+ (R01361, EC 1.1.1.30). Catalysed by 3-hydroxybutyrate dehydrogenase: bdh1 (307153466).
* L-Glutamate => 4-Aminobutanoate. L-Glutamate <=> 4-Aminobutanoate + CO2 (R00261, EC 4.1.1.15). Catalysed by glutamate decarboxylase: gad2 (307153966), gad3 (307162225), gad1a (307164464), gad1b (307165271).
* Acetoacetate <=> Acetoacetyl-CoA. Succinyl-CoA + Acetoacetate <=> Succinate + Acetoacetyl-CoA (R00410, EC 2.8.3.5). Catalysed by 3-oxoacid CoA-transferase: LOC307144809 (307144809), oxct1a (307174318).
* Butanoic acid => Butanoyl-CoA. ATP + Butanoic acid + CoA <=> AMP + Diphosphate + Butanoyl-CoA (R01176, EC 6.2.1.2). Catalysed by medium-chain acyl-CoA synthetase: acsm3 (307162134).
* Crotonoyl-CoA <=> (S)-3-Hydroxybutanoyl-CoA. (S)-3-Hydroxybutanoyl-CoA <=> Crotonoyl-CoA + H2O (R03026, EC 4.2.1.17). Catalysed by enoyl-CoA hydratase: echs1 (307149049); enoyl-CoA hydratase / 3-hydroxyacyl-CoA dehydrogenase / 3,2-trans-enoyl-CoA isomerase: ehhadh (307164197); enoyl-CoA hydratase / long-chain 3-hydroxyacyl-CoA dehydrogenase: hadhab (307147847), hadhaa (307169024).
* (S)-3-Hydroxybutanoyl-CoA <=> Acetoacetyl-CoA. (S)-3-Hydroxybutanoyl-CoA + NAD+ <=> Acetoacetyl-CoA + NADH + H+ (R01975, EC 1.1.1.35). Catalysed by enoyl-CoA hydratase / 3-hydroxyacyl-CoA dehydrogenase / 3,2-trans-enoyl-CoA isomerase: ehhadh.

Name of this pathway: Butanoate metabolism - Squalius cephalus (European chub)
KEGG pathway scep00650
Class: Metabolism > Carbohydrate metabolism
